Valine, leucine and isoleucine biosynthesis - Anas acuta (northern pintail)
KEGG pathway aacu00290
Organism: Anas acuta (northern pintail) (Eukaryotes > Animals > Birds > Anseriformes)
Genes are placed on KEGG's reference pathway by orthology. The organism may not use every step.
Only part of this genome's gene assignments is listed here.
Class: Metabolism > Amino acid metabolism

## Reactions
  3-Methyl-2-oxobutanoic acid => L-Valine. L-Valine + 2-Oxoglutarate <=> 3-Methyl-2-oxobutanoic acid + L-Glutamate (R01214, EC 2.6.1.42). Catalysed by branched-chain amino acid aminotransferase: BCAT1 (137841711).
  (S)-3-Methyl-2-oxopentanoic acid => L-Isoleucine. L-Isoleucine + 2-Oxoglutarate <=> (S)-3-Methyl-2-oxopentanoic acid + L-Glutamate (R02199, EC 2.6.1.42). Catalysed by branched-chain amino acid aminotransferase: BCAT1.
  L-Threonine => 2-Oxobutanoate. L-Threonine <=> 2-Oxobutanoate + Ammonia (R00996, EC 4.3.1.19). Catalysed by threonine dehydratase: 137859456; L-serine/L-threonine ammonia-lyase: SDSL (137841177).
  L-Leucine <=> 4-Methyl-2-oxopentanoate. L-Leucine + 2-Oxoglutarate <=> 4-Methyl-2-oxopentanoate + L-Glutamate (R01090, EC 2.6.1.42). Catalysed by branched-chain amino acid aminotransferase: BCAT1.
